Ether lipid biosynthesis in Bison bison bison

Class: Glycerolipid metabolism. Proteins placed by automatic annotation (unreviewed entries).

Member: alkylglycerone-phosphate synthase (EC 2.5.1.26). Genes: AGPS (A0A6P3IUU7)
  a long chain fatty alcohol + a 1-acylglycerone 3-phosphate = a 1-O-alkylglycerone 3-phosphate + a long-chain fatty acid + H(+) [RHEA:36171]
  1-hexadecanoylglycerone 3-phosphate + hexadecan-1-ol = 1-O-hexadecylglycerone 3-phosphate + hexadecanoate + H(+) [RHEA:40659]
  1-hexadecanoylglycerone 3-phosphate + a long-chain fatty acid = a 1-acylglycerone 3-phosphate + hexadecanoate [RHEA:40727]
